Glutathione biosynthesis in Pararhodobacter marinus

Class: Sulfur metabolism. Proteins placed by automatic annotation (unreviewed entries).

Sub-pathway: glutathione from L-cysteine and L-glutamate
Step 2 of 2: glutathione synthase (EC 6.3.2.3). Genes: gshB (C4N9_21500, A0A2U2C3X9)
  gamma-L-glutamyl-L-cysteine + glycine + ATP = glutathione + ADP + phosphate + H(+) [RHEA:13557]
